L-histidine biosynthesis

Organism: Bifidobacterium breve 689b
Source: Bifidobacterium_breve_689b_PGDB PathoLogic 1.0 (computationally predicted pathway/genome database)

Identifier: HISTSYN-PWY
Pathway class: L-histidine Biosynthesis
Linked pathways: 5-amino-1-(5-phospho-D-ribosyl)imidazole-4-carboxamide -> Inosine-5'-phosphate Biosynthesis; 5-phospho-α-D-ribose 1-diphosphate -> PRPP biosynthesis
Evidence: computational

Reaction steps:
1. ATP + 5-phospho-α-D-ribose 1-diphosphate <=> 1-(5-phospho-β-D-ribosyl)-ATP + diphosphate (EC 2.4.2.17; ATPPHOSPHORIBOSYLTRANS-RXN)
   enzyme: ATP phosphoribosyltransferase, encoded by hisG (KFKCNJGC_01078)
2. 1-(5-phospho-β-D-ribosyl)-ATP + H2O => 1-(5-phospho-β-D-ribosyl)-AMP + diphosphate + H+ (EC 3.6.1.31; HISTPRATPHYD-RXN)
   enzyme: Phosphoribosyl-ATP pyrophosphatase, encoded by hisE (KFKCNJGC_01079)
3. 1-(5-phospho-β-D-ribosyl)-AMP + H2O => 1-(5-phospho-β-D-ribosyl)-5-[(5-phosphoribosylamino)methylideneamino]imidazole-4-carboxamide (EC 3.5.4.19; HISTCYCLOHYD-RXN)
   enzyme: Phosphoribosyl-AMP cyclohydrolase, encoded by hisI (KFKCNJGC_01131)
4. 1-(5-phospho-β-D-ribosyl)-5-[(5-phosphoribosylamino)methylideneamino]imidazole-4-carboxamide => phosphoribulosylformimino-AICAR-phosphate (EC 5.3.1.16; PRIBFAICARPISOM-RXN)
   enzyme: Phosphoribosyl isomerase A, encoded by priA_1 (KFKCNJGC_01332)
5. phosphoribulosylformimino-AICAR-phosphate + L-glutamine => H+ + L-glutamate + D-erythro-1-(imidazol-4-yl)-glycerol 3-phosphate + 5-amino-1-(5-phospho-D-ribosyl)imidazole-4-carboxamide (EC 4.3.2.10; GLUTAMIDOTRANS-RXN)
   enzyme: Imidazole glycerol phosphate synthase subunit HisF, encoded by hisF (KFKCNJGC_01132)
   enzyme: Imidazole glycerol phosphate synthase subunit HisH, encoded by hisH (KFKCNJGC_01333)
6. D-erythro-1-(imidazol-4-yl)-glycerol 3-phosphate => 3-(imidazol-4-yl)-2-oxopropyl phosphate + H2O (EC 4.2.1.19; IMIDPHOSDEHYD-RXN)
   enzyme: Imidazoleglycerol-phosphate dehydratase, encoded by hisB (KFKCNJGC_01335)
7. 3-(imidazol-4-yl)-2-oxopropyl phosphate + L-glutamate <=> L-histidinol phosphate + 2-oxoglutarate (EC 2.6.1.9; HISTAMINOTRANS-RXN)
   enzyme: Histidinol-phosphate aminotransferase, encoded by hisC (KFKCNJGC_01336)
8. L-histidinol phosphate + H2O => histidinol + phosphate (EC 3.1.3.15; HISTIDPHOS-RXN)
   enzyme: Histidinol-phosphatase, encoded by hisN (KFKCNJGC_01428)
9. histidinol + NAD+ <=> H+ + histidinal + NADH (EC 1.1.1.23; HISTOLDEHYD-RXN)
   part of the overall reaction histidinol + 2 NAD+ + H2O => L-histidine + 2 NADH + 3 H+
   enzyme: Histidinol dehydrogenase, encoded by hisD (KFKCNJGC_01337)
10. histidinal + NAD+ + H2O => 2 H+ + L-histidine + NADH (EC 1.1.1.23; HISTALDEHYD-RXN)
   part of the overall reaction histidinol + 2 NAD+ + H2O => L-histidine + 2 NADH + 3 H+
   enzyme: Histidinol dehydrogenase, encoded by hisD (KFKCNJGC_01337)

Genes (10): hisG, hisE, hisI, priA_1, hisF, hisH, hisB, hisC, hisN, hisD
